A KEGG organism pathway
Organism: Sulfurimonas xiamenensis (Prokaryotes > Bacteria > Campylobacterota > Sulfurimonas)
Derived from the reference map by orthology, which does not show that the pathway is active here.
Only part of this genome's gene assignments is listed here.

Reaction sequence 1 (genes listed for only part of it)
1. UDP-N-acetyl-alpha-D-glucosamine => UDP-3-O-(3-hydroxytetradecanoyl)-N-acetylglucosamine. (3R)-3-Hydroxytetradecanoyl-[acyl-carrier protein] + UDP-N-acetyl-alpha-D-glucosamine <=> Acyl-carrier protein + UDP-3-O-(3-hydroxytetradecanoyl)-N-acetylglucosamine (R04567, EC 2.3.1.129). Catalysed by UDP-N-acetylglucosamine acyltransferase: lpxA (FJR47_06820).
2. UDP-3-O-(3-hydroxytetradecanoyl)-N-acetylglucosamine => UDP-3-O-(3-hydroxytetradecanoyl)-D-glucosamine. UDP-3-O-(3-hydroxytetradecanoyl)-N-acetylglucosamine + H2O <=> UDP-3-O-(3-hydroxytetradecanoyl)-D-glucosamine + Acetate (R04587, EC 3.5.1.108). Catalysed by UDP-3-O-[3-hydroxymyristoyl] N-acetylglucosamine deacetylase: FJR47_03090.
3. UDP-3-O-(3-hydroxytetradecanoyl)-D-glucosamine => UDP-2,3-bis(3-hydroxytetradecanoyl)glucosamine. UDP-3-O-(3-hydroxytetradecanoyl)-D-glucosamine + (3R)-3-Hydroxytetradecanoyl-[acyl-carrier protein] <=> UDP-2,3-bis(3-hydroxytetradecanoyl)glucosamine + Acyl-carrier protein (R04550, EC 2.3.1.191). Catalysed by UDP-3-O-[3-hydroxymyristoyl] glucosamine N-acyltransferase: lpxD (FJR47_04765), lpxD (FJR47_04770).
4. UDP-2,3-bis(3-hydroxytetradecanoyl)glucosamine => Lipid X. UDP-2,3-bis(3-hydroxytetradecanoyl)glucosamine + H2O <=> UMP + Lipid X (R04549, EC 3.6.1.54). Catalysed by UDP-2,3-diacylglucosamine hydrolase: FJR47_07110.
5. UDP-2,3-bis(3-hydroxytetradecanoyl)glucosamine + Lipid X => Lipid A disaccharide. UDP-2,3-bis(3-hydroxytetradecanoyl)glucosamine + Lipid X <=> UDP + Lipid A disaccharide (R04606, EC 2.4.1.182). Catalysed by lipid-A-disaccharide synthase: FJR47_04085.
6. Lipid A disaccharide => 2,3,2'3'-Tetrakis(3-hydroxytetradecanoyl)-D-glucosaminyl-1,6-beta-D-glucosamine 1,4'-bisphosphate. ATP + Lipid A disaccharide <=> ADP + 2,3,2'3'-Tetrakis(3-hydroxytetradecanoyl)-D-glucosaminyl-1,6-beta-D-glucosamine 1,4'-bisphosphate (R04657, EC 2.7.1.130). Catalysed by tetraacyldisaccharide 4'-kinase: FJR47_03880.
7. 2,3,2'3'-Tetrakis(3-hydroxytetradecanoyl)-D-glucosaminyl-1,6-beta-D-glucosamine 1,4'-bisphosphate => 3-Deoxy-D-manno-octulosonyl-lipid IV(A). 2,3,2'3'-Tetrakis(3-hydroxytetradecanoyl)-D-glucosaminyl-1,6-beta-D-glucosamine 1,4'-bisphosphate + CMP-3-deoxy-D-manno-octulosonate <=> 3-Deoxy-D-manno-octulosonyl-lipid IV(A) + CMP (R04658, EC 2.4.99.12). Catalysed by 3-deoxy-D-manno-octulosonic-acid transferase: FJR47_01860.
8. 3-Deoxy-D-manno-octulosonyl-lipid IV(A) => KDO2-lipid IVA. 3-Deoxy-D-manno-octulosonyl-lipid IV(A) + CMP-3-deoxy-D-manno-octulosonate <=> KDO2-lipid IVA + CMP (R05074, EC 2.4.99.13). Catalysed by 3-deoxy-D-manno-octulosonic-acid transferase: FJR47_01860.
9. KDO2-lipid IVA => Lauroyl-KDO2-lipid IV(A). Dodecanoyl-[acyl-carrier protein] + KDO2-lipid IVA <=> Lauroyl-KDO2-lipid IV(A) + Acyl-carrier protein (R05146, EC 2.3.1.241). Catalysed by Kdo2-lipid IVA lauroyltransferase/acyltransferase: FJR47_07755.
10. Lauroyl-KDO2-lipid IV(A) => KDO2-lipid A. Reaction R05075.

Further reactions
Octadecanoyl-[acyl-carrier protein] + H. pylori KDO2-lipid IVA <=> Stearoyl-KDO2-lipid IVA + Acyl-carrier protein (R12193, EC 2.3.1.-). Catalysed by Kdo2-lipid IVA lauroyltransferase/acyltransferase: FJR47_07755.
3-Deoxy-D-manno-octulosonyl-lipid IV(A) + CMP-3-deoxy-D-manno-octulosonate <=> Di[3-deoxy-D-manno-octulosonyl]-lipid IV(A) + CMP (R06285, EC 2.4.99.13). Catalysed by 3-deoxy-D-manno-octulosonic-acid transferase: FJR47_01860.

Other genes on the map
waaC (FJR47_02595): lipopolysaccharide heptosyltransferase I [K02841; EC 2.4.99.23]
waaF (FJR47_02550): lipopolysaccharide heptosyltransferase II [K02843; EC 2.4.99.24]
FJR47_02575: O-antigen ligase family protein [K02847; EC 2.4.99.26]

This pathway is Lipopolysaccharide biosynthesis - Sulfurimonas xiamenensis.
KEGG pathway suln00540
Class: Metabolism > Glycan biosynthesis and metabolism
